A KEGG organism pathway
Organism: Hymenobacter qilianensis (Prokaryotes > Bacteria > Bacteroidota > Hymenobacter)
The steps and any description are KEGG's general ones. This genome's genes are matched to them by orthology.

[Reaction sequence 1 (genes listed for only part of it)]
1) L-Valine <=> 3-Methyl-2-oxobutanoic acid. L-Valine + 2-Oxoglutarate <=> 3-Methyl-2-oxobutanoic acid + L-Glutamate (R01214, EC 2.6.1.42). Catalysed by branched-chain amino acid aminotransferase: H9L05_15090.
2) 3-Methyl-2-oxobutanoic acid => 2-Dehydropantoate. 5,10-Methylenetetrahydrofolate + 3-Methyl-2-oxobutanoic acid + H2O <=> Tetrahydrofolate + 2-Dehydropantoate (R01226, EC 2.1.2.11). Catalysed by 3-methyl-2-oxobutanoate hydroxymethyltransferase: panB (H9L05_11605).
3) 2-Dehydropantoate <=> (R)-Pantoate. Reaction R02472. No gene is listed for this step.
4) New starting compound: L-Aspartate => beta-Alanine. L-Aspartate <=> beta-Alanine + CO2 (R00489, EC 4.1.1.11). Catalysed by aspartate 1-decarboxylase: H9L05_07315.
5) (R)-Pantoate + beta-Alanine => Pantothenate. ATP + (R)-Pantoate + beta-Alanine <=> AMP + Diphosphate + Pantothenate (R02473, EC 6.3.2.1). Catalysed by pantoate--beta-alanine ligase: H9L05_07305.

[Reaction sequence 2 (genes listed for only part of it)]
1) Pantothenate => D-4'-Phosphopantothenate. ATP + Pantothenate <=> ADP + D-4'-Phosphopantothenate (R03018, EC 2.7.1.33). Catalysed by type III pantothenate kinase: H9L05_07180.
2) D-4'-Phosphopantothenate => (R)-4'-Phosphopantothenoyl-L-cysteine. Reaction R04230 or R04231. No gene is listed for this step.
3) (R)-4'-Phosphopantothenoyl-L-cysteine => Pantetheine 4'-phosphate. (R)-4'-Phosphopantothenoyl-L-cysteine <=> Pantetheine 4'-phosphate + CO2 (R03269, EC 4.1.1.36). Catalysed by phosphopantothenoylcysteine decarboxylase: H9L05_02170.
4) Pantetheine 4'-phosphate <=> Dephospho-CoA. ATP + Pantetheine 4'-phosphate <=> Diphosphate + Dephospho-CoA (R03035, EC 2.7.7.3). Catalysed by pantetheine-phosphate adenylyltransferase: coaD (H9L05_13520).
5) Dephospho-CoA => CoA. ATP + Dephospho-CoA <=> ADP + CoA (R00130, EC 2.7.1.24). Catalysed by dephospho-CoA kinase: H9L05_07500.

[Further reactions]
3-Aminopropanal => beta-Alanine. 3-Aminopropanal + NAD+ + H2O <=> beta-Alanine + NADH + H+ (R00904, EC 1.2.1.3). Catalysed by aldehyde dehydrogenase (NAD+): H9L05_08935.
Acyl-carrier protein => Pantetheine 4'-phosphate + Apo-[acyl-carrier protein]. Acyl-carrier protein + H2O <=> Pantetheine 4'-phosphate + Apo-[acyl-carrier protein] (R01623, EC 3.1.4.14). Catalysed by acyl carrier protein phosphodiesterase: H9L05_16425.
Pyruvate => (S)-2-Acetolactate. (S)-2-Acetolactate + CO2 <=> 2 Pyruvate (R00226, EC 2.2.1.6). Catalysed by acetolactate synthase I/II/III large subunit: ilvB (H9L05_15165); acetolactate synthase I/III small subunit: ilvN (H9L05_15170).
(S)-2-Acetolactate => (R)-2,3-Dihydroxy-3-methylbutanoate. (R)-2,3-Dihydroxy-3-methylbutanoate + NADP+ <=> (S)-2-Acetolactate + NADPH + H+ (R04439, EC 1.1.1.86). Catalysed by ketol-acid reductoisomerase: ilvC (H9L05_15175).
5,6-Dihydrouracil <=> Uracil. 5,6-Dihydrouracil + NAD+ <=> Uracil + NADH + H+ (R00977, EC 1.3.1.1). Catalysed by dihydropyrimidine dehydrogenase (NAD+) subunit PreT: H9L05_15520; dihydropyrimidine dehydrogenase (NAD+) subunit PreA: preA (H9L05_15525).
3-Ureidopropionate => beta-Alanine. 3-Ureidopropionate + H2O <=> beta-Alanine + CO2 + Ammonia (R00905, EC 3.5.1.6). Catalysed by beta-ureidopropionase: H9L05_15515.
Pantetheine => Pantetheine 4'-phosphate. ATP + Pantetheine <=> ADP + Pantetheine 4'-phosphate (R02971, EC 2.7.1.33). Catalysed by type III pantothenate kinase: H9L05_07180.
N-((R)-Pantothenoyl)-L-cysteine => (R)-4'-Phosphopantothenoyl-L-cysteine. ATP + N-((R)-Pantothenoyl)-L-cysteine <=> ADP + (R)-4'-Phosphopantothenoyl-L-cysteine (R04391, EC 2.7.1.33). Catalysed by type III pantothenate kinase: H9L05_07180.

Name of this pathway: Pantothenate and CoA biosynthesis - Hymenobacter qilianensis
KEGG pathway hqi00770
Class: Metabolism > Metabolism of cofactors and vitamins
